# Pentose and glucuronate interconversions - Rodentibacter pneumotropicus
KEGG pathway rpne00040
Organism: Rodentibacter pneumotropicus (Prokaryotes > Bacteria > other Gammaproteobacteria > Rodentibacter)
Projected from a reference pathway through KEGG orthologs, so not all of it need apply to this organism.
Class: Metabolism > Carbohydrate metabolism

Reactions:
* D-Xylulose <=> D-Xylulose 5-phosphate. ATP + D-Xylulose <=> ADP + D-Xylulose 5-phosphate (R01639, EC 2.7.1.17). Catalysed by xylulokinase: xylB (NCTC8284_00646).
* D-Glucose 1-phosphate => UDP-glucose. UTP + D-Glucose 1-phosphate <=> Diphosphate + UDP-glucose (R00289, EC 2.7.7.9). Catalysed by UTP--glucose-1-phosphate uridylyltransferase: galU (NCTC8284_03903).
* D-Glucuronate <=> D-Fructuronate (R01482, EC 5.3.1.12). Catalysed by glucuronate isomerase: uxaC (NCTC8284_03113).
* D-Mannonate <=> 2-Dehydro-3-deoxy-D-gluconate. D-Mannonate <=> 2-Dehydro-3-deoxy-D-gluconate + H2O (R05606, EC 4.2.1.8). Catalysed by mannonate dehydratase: uxuA (NCTC8284_03126).
* D-Galacturonate <=> D-Tagaturonate (R01983, EC 5.3.1.12). Catalysed by glucuronate isomerase: uxaC.
* 3-Dehydro-L-gulonate <=> (4R,5S)-4,5,6-Trihydroxy-2,3-dioxohexanoate. 3-Dehydro-L-gulonate + NAD+ <=> (4R,5S)-4,5,6-Trihydroxy-2,3-dioxohexanoate + NADH + H+ (R02637, EC 1.1.1.130). Catalysed by 3-dehydro-L-gulonate 2-dehydrogenase: dlgD_2 (NCTC8284_03314).
* 3-Dehydro-L-gulonate <=> (4R,5S)-4,5,6-Trihydroxy-2,3-dioxohexanoate. 3-Dehydro-L-gulonate + NADP+ <=> (4R,5S)-4,5,6-Trihydroxy-2,3-dioxohexanoate + NADPH + H+ (R02639, EC 1.1.1.130). Catalysed by 3-dehydro-L-gulonate 2-dehydrogenase: dlgD_2.
* 3-Dehydro-L-gulonate => 3-Dehydro-L-gulonate 6-phosphate. 3-Dehydro-L-gulonate + ATP <=> 3-Dehydro-L-gulonate 6-phosphate + ADP (R07127, EC 2.7.1.53). Catalysed by L-xylulokinase: lyx_2 (NCTC8284_03328).
* 3-Dehydro-L-gulonate 6-phosphate => L-Xylulose 5-phosphate. 3-Dehydro-L-gulonate 6-phosphate + H+ <=> L-Xylulose 5-phosphate + CO2 (R07125, EC 4.1.1.85). Catalysed by 3-dehydro-L-gulonate-6-phosphate decarboxylase: sgbH1_2 (NCTC8284_01610).
* L-Xylulose <=> L-Xylulose 5-phosphate. ATP + L-Xylulose <=> ADP + L-Xylulose 5-phosphate (R01901, EC 2.7.1.53). Catalysed by L-xylulokinase: lyx_2.
* D-Xylose <=> D-Xylulose (R01432, EC 5.3.1.5). Catalysed by xylose isomerase: xylA (NCTC8284_00645).
* D-Ribulose 5-phosphate <=> D-Xylulose 5-phosphate (R01529, EC 5.1.3.1). Catalysed by ribulose-phosphate 3-epimerase: dod_2 (NCTC8284_03985).
* D-Arabinose <=> D-Ribulose (R01577, EC 5.3.1.3). Catalysed by L-fucose/D-arabinose isomerase: fucI_1 (NCTC8284_00976).
* D-Ribulose => D-Ribulose 1-phosphate. ATP + D-Ribulose <=> ADP + D-Ribulose 1-phosphate (R12695, EC 2.7.1.51). Catalysed by L-fuculokinase: lsrK (NCTC8284_00978).
* D-Ribulose 1-phosphate <=> Glycerone phosphate + Glycolaldehyde (R12696, EC 4.1.2.17). Catalysed by L-fuculose-phosphate aldolase: fucA (NCTC8284_00979).
* L-Ribulose 5-phosphate <=> D-Xylulose 5-phosphate (R05850, EC 5.1.3.4). Catalysed by L-ribulose-5-phosphate 4-epimerase: sgbE (NCTC8284_01621).

Compounds on the reference map, across all species:
Pyruvate; 2-Oxoglutarate; UDP-glucose; D-Glucose 1-phosphate; Glycerone phosphate; Glycerol; UDP-glucuronate; D-Xylose; D-Glucuronate; D-Ribulose 5-phosphate; 2-Dehydro-3-deoxy-D-gluconate; D-Arabinose; D-Xylulose 5-phosphate; L-Arabinose; Glycolaldehyde; D-Ribulose; D-Xylulose; L-Xylulose; D-Galacturonate; Xylitol; 2,5-Dioxopentanoate; Pectate; Ribitol; D-Lyxose; D-Xylonate; L-Ribulose; D-Mannonate; L-Arabitol; D-Tagaturonate; 3-Dehydro-L-gulonate; Pectin; CDP-ribitol; L-Gulonate; D-Altronate; D-Fructuronate; D-Ribitol 5-phosphate; L-Ribulose 5-phosphate; L-Lyxose; D-Arabitol; D-Xylonolactone; Digalacturonate; L-Glyceraldehyde; D-Xylono-1,4-lactone; beta-D-Glucuronoside; L-Xylulose 5-phosphate; 2-Dehydro-3-deoxy-D-xylonate; 5-Dehydro-4-deoxy-D-glucuronate; (4S)-4,6-Dihydroxy-2,5-dioxohexanoate; (4R,5S)-4,5,6-Trihydroxy-2,3-dioxohexanoate; D-Glucuronate 1-phosphate; L-Xylonate; L-Lyxonate; 4-(4-Deoxy-alpha-D-gluc-4-enuronosyl)-D-galacturonate; L-Xylulose 1-phosphate; 3-Dehydro-L-gulonate 6-phosphate; L-Galactonate; 2-Dehydro-3-deoxy-L-galactonate; D-Ribulose 1-phosphate; 4-Deoxy-L-threo-hex-4-enopyranuronate

Related pathways:
* Glycolysis / Gluconeogenesis; Citrate cycle (TCA cycle); Pentose phosphate pathway; Galactose metabolism; Ascorbate and aldarate metabolism; Starch and sucrose metabolism; Amino sugar and nucleotide sugar metabolism; Glycerolipid metabolism; Inositol phosphate metabolism; Riboflavin metabolism
